One subsystem of EMBL GEMs Nocardiopsis listeri NBRC 13360, a genome-scale metabolic model of Nocardiopsis listeri NBRC 13360: 10 reactions and 5 genes.
The model file names no subsystems; reactions are grouped by the subsystem or pathway that their identifiers have in BiGG, VMH, KEGG or MetaCyc, so a group may be only a fragment of its pathway.

1. FAO10
   ATP + 9 CoA + 7 FAD + 8 H2O + 8 NAD+ + Octadecenoate (n-C18:1) -> 9 Acetyl-CoA + AMP + 7 FADH2 + 8 H+ + 8 NADH + Diphosphate  (cytosol)
   Genes: WP_067600682.1 and WP_067604730.1 and WP_067608993.1 and WP_084392602.1

2. FAO11
   ATP + 8 CoA + 6 FAD + 7 H2O + Hexadecenoate (n-C16:1) + 7 NAD+ -> 8 Acetyl-CoA + AMP + 6 FADH2 + 7 H+ + 7 NADH + Diphosphate  (cytosol)
   Genes: WP_067600682.1 and WP_067604730.1 and WP_067608993.1 and WP_084392602.1

3. Fatty acid synthase  n C140, EC 2.3.1.85
   Dodecanoate (n-C12:0) + 3 H+ + Malonyl-CoA + 2 NADPH -> CO2 + CoA + H2O + 2 NADP+ + Tetradecanoate (n-C14:0)  (cytosol)
   Genes: WP_067605468.1

4. Fatty acid oxidation (tetradecanoate)
   ATP + 7 CoA + 6 FAD + 6 H2O + 6 NAD+ + Tetradecanoate (n-C14:0) -> 7 Acetyl-CoA + AMP + 6 FADH2 + 6 H+ + 6 NADH + Diphosphate  (cytosol)
   Genes: WP_067600682.1 and WP_067604730.1 and WP_067608993.1 and WP_084392602.1

5. PLCD
   H2O + Phosphatidyl 1D myo inositol -> 1,2-Diacyl-sn-glycerol (dihexadecanoyl, n-C16:0) + H+ + 1D-myo-Inositol 1-phosphate  (cytosol)

6. PLIPA1E160, EC 3.1.1.32
   H2O + Phosphatidylethanolamine (dihexadecanoyl, n-C16:0) -> 2-Acyl-sn-glycero-3-phosphoethanolamine (n-C16:0) + H+ + Hexadecanoate (n-C16:0)  (cytosol)

7. Fatty acid oxidation (n-C16:0)
   ATP + 8 CoA + 7 FAD + 7 H2O + Hexadecanoate (n-C16:0) + 7 NAD+ -> 8 Acetyl-CoA + AMP + 7 FADH2 + 7 H+ + 7 NADH + Diphosphate  (cytosol)
   Genes: WP_067600682.1 and WP_067604730.1 and WP_067608993.1 and WP_084392602.1

8. PLIPA1E180, EC 3.1.1.32
   H2O + Phosphatidylethanolamine (dioctadecanoyl, n-C18:0) -> 2-Acyl-sn-glycero-3-phosphoethanolamine (n-C18:0) + H+ + Octadecanoate (n-C18:0)  (cytosol)

9. Fatty acid oxidation (octadecanoate)
   ATP + 9 CoA + 8 FAD + 8 H2O + 8 NAD+ + Octadecanoate (n-C18:0) -> 9 Acetyl-CoA + AMP + 8 FADH2 + 8 H+ + 8 NADH + Diphosphate  (cytosol)
   Genes: WP_067600682.1 and WP_067604730.1 and WP_067608993.1 and WP_084392602.1

10. FAS200
   3 H+ + Malonyl-CoA + 2 NADPH + Octadecanoate (n-C18:0) -> CO2 + CoA + H2O + 2 NADP+ + Arachidic acid  (cytosol)

Genes: WP_067600682.1, WP_067604730.1, WP_067608993.1, WP_084392602.1, WP_067605468.1

Subsystem: Fatty Acid Metabolism